Pathway: Non-homologous end-joining - Pseudomonas quebecensis
KEGG pathway pqe03450
Organism: Pseudomonas quebecensis (Prokaryotes > Bacteria > other Gammaproteobacteria > Pseudomonas)
The steps and any description are KEGG's general ones. This genome's genes are matched to them by orthology.
Only part of this genome's gene assignments is listed here.
Class: Genetic Information Processing > Replication and repair

Genes
ligD (OSC50_12865): bifunctional non-homologous end joining protein LigD [K01971; EC 6.5.1.1]
